Zygosaccharomyces_rouxii (Yeast-Species-GEMs, models): Purine metabolism
Organism: Zygosaccharomyces rouxii
75 reactions and 53 genes.

- 3',5'-cyclic dAMP + H2O -> dAMP + H+ in the cytoplasm. 3',5'-cyclic-nucleotide phosphodiesterase (EC 3.1.4.53), encoded by PDE2 [C5DVA2_ZYGRC].
- 3',5'-cyclic IMP + H2O -> H+ + IMP in the cytoplasm. 3',5'-cyclic-nucleotide phosphodiesterase (EC 3.1.4.53), encoded by PDE2 [C5DVA2_ZYGRC].
- H2O + IMP -> inosine + phosphate in the cytoplasm. 5'-nucleotidase (IMP) (EC 3.1.3.99), encoded by ISN1 [C5DW49_ZYGRC].
- inosine + phosphate <-> alpha-D-ribose 1-phosphate(2-) + hypoxanthine in the cytoplasm. inosine phosphorylase (EC 2.4.2.1), encoded by PNP1 [C5DYA3_ZYGRC].
- alpha-D-ribose 1-phosphate(2-) <-> ribose-5-phosphate in the cytoplasm. phosphopentomutase (EC 5.4.2.2, 5.4.2.7), encoded by PGM1 [C5DZ94_ZYGRC] or PGM2 [YMR105C] or ZYRO0G14212g [C5E0N3_ZYGRC].
- ATP + ribose-5-phosphate -> AMP + H+ + PRPP in the cytoplasm. phosphoribosylpyrophosphate synthetase (EC 2.7.6.1), encoded by (PRS1 [C5DS15_ZYGRC] and PRS2 [YER099C]) or (PRS1 [C5DS15_ZYGRC] and PRS3 [C5DQQ9_ZYGRC]) or (PRS1 [C5DS15_ZYGRC] and ZYRO0B03322g [C5DQV6_ZYGRC]) or (PRS2 [YER099C] and PRS5 [C5DR16_ZYGRC]) or (ZYRO0B03322g [C5DQV6_ZYGRC] and PRS5 [C5DR16_ZYGRC]).
- adenine + PRPP -> AMP + diphosphate in the cytoplasm. adenine phosphoribosyltransferase (EC 2.4.2.7), encoded by APT1 [C5DWA6_ZYGRC].
- H2O + L-glutamine + PRPP -> 5-phosphoribosylamine + diphosphate + L-glutamate in the cytoplasm. phosphoribosylpyrophosphate amidotransferase (EC 2.4.2.14), encoded by ADE4 [C5DVJ1_ZYGRC].
- 5-phosphoribosylamine + ATP + L-glycine -> 5-phospho-ribosyl-glycineamide + ADP + H+ + phosphate in the cytoplasm. phosphoribosylglycinamidine synthetase (EC 6.3.3.1, 6.3.4.13), encoded by ADE5,7 [C5E4W6_ZYGRC].
- 10-formyl-THF + 5-phospho-ribosyl-glycineamide -> 5'-phosphoribosyl-N-formylglycineamide + H+ + THF in the cytoplasm. glycinamide ribotide transformylase (EC 2.1.2.2), encoded by ADE8 [C5DW56_ZYGRC].
- 5'-phosphoribosyl-N-formylglycineamide + ATP + H2O + L-glutamine -> 5'-phosphoribosyl-N-formylglycineamidine + ADP + H+ + L-glutamate + phosphate in the cytoplasm. 5'-phosphoribosylformyl glycinamidine synthetase (EC 6.3.5.3), encoded by ADE6 [C5DRE1_ZYGRC].
- 5'-phosphoribosyl-N-formylglycineamidine + ATP -> 5'-phosphoribosyl-5-aminoimidazole + ADP + 2 H+ + phosphate in the cytoplasm. phopshoribosylaminoimidazole synthetase (EC 6.3.3.1, 6.3.4.13), encoded by ADE5,7 [C5E4W6_ZYGRC].
- 5'-phosphoribosyl-5-aminoimidazole + ATP + CO2 + H2O -> ADP + H+ + phosphate + phosphoribosyl-carboxy-aminoimidazole in the cytoplasm. phosphoribosylaminoimidazole-carboxylase (EC 4.1.1.21), encoded by ADE2 [C5DZH3_ZYGRC].
- ATP + L-aspartate + phosphoribosyl-carboxy-aminoimidazole -> 5'-phosphoribosyl-4-(N-succinocarboxamide)-5-aminoimidazole + ADP + H+ + phosphate in the cytoplasm. phosphoribosyl amino imidazolesuccinocarbozamide synthetase (EC 6.3.2.6), encoded by ADE1 [C5DPQ1_ZYGRC].
- 5'-phosphoribosyl-4-(N-succinocarboxamide)-5-aminoimidazole -> AICAR + fumarate in the cytoplasm. adenylosuccinate lyase (AICAR) (EC 4.3.2.2), encoded by ADE13 [C5DRF1_ZYGRC].
- 10-formyl-THF + AICAR <-> phosphoribosyl-formamido-carboxamide + THF in the cytoplasm. phosphoribosylaminoimidazolecarboxamide formyltransferase (EC 2.1.2.3, 3.5.4.10), encoded by ADE16 [YLR028C] or ADE17 [C5DQ70_ZYGRC].
- phosphoribosyl-formamido-carboxamide <-> H2O + IMP in the cytoplasm. inosine monophosphate cyclohydrolase (EC 2.1.2.3, 3.5.4.10), encoded by ADE16 [YLR028C] or ADE17 [C5DQ70_ZYGRC].
- GTP + IMP + L-aspartate -> adenylo-succinate + GDP + 2 H+ + phosphate in the cytoplasm. adenylosuccinate synthase (EC 6.3.4.4), encoded by ADE12 [PURA_ZYGRC].
- adenylo-succinate <-> AMP + fumarate in the cytoplasm. adenylosuccinate lyase (EC 4.3.2.2), encoded by ADE13 [C5DRF1_ZYGRC].
- H2O + IMP + NAD -> H+ + NADH + xanthosine-5-phosphate in the cytoplasm. IMP dehydrogenase (EC 1.1.1.205), encoded by IMD2 [YHR216W] or IMD3 [YLR432W] or IMD4 [C5DS52_ZYGRC].
- ATP + H2O + L-glutamine + xanthosine-5-phosphate -> AMP + diphosphate + GMP + 2 H+ + L-glutamate in the cytoplasm. GMP synthase (EC 6.3.5.2), encoded by GUA1 [C5DPU4_ZYGRC].
- ATP + GMP -> ADP + GDP in the cytoplasm. guanylate kinase (EC 2.7.4.8), encoded by GUK1 [C5DWC5_ZYGRC].
- dATP + GMP <-> dADP + GDP in the cytoplasm. guanylate kinase (GMP:dATP) (EC 2.7.4.8), encoded by GUK1 [C5DWC5_ZYGRC].
- ATP + dADP -> ADP + dATP in the cytoplasm. nucleoside diphosphate kinase (EC 2.7.4.6), encoded by YNK1 [C5DWY9_ZYGRC].
- guanosine + phosphate <-> alpha-D-ribose 1-phosphate(2-) + guanine in the cytoplasm. guanosine phosphorylase (EC 2.4.2.1), encoded by PNP1 [C5DYA3_ZYGRC].
- guanine + H+ + H2O -> 9H-xanthine + ammonium in the cytoplasm. guanine deaminase (EC 3.5.4.3), encoded by GUD1 [YDL238C].
- 3',5'-cyclic GMP + H2O -> GMP + H+ in the cytoplasm. 3',5'-cyclic-nucleotide phosphodiesterase (EC 3.1.4.53), encoded by PDE2 [C5DVA2_ZYGRC].
- 3',5'-cyclic CMP + H2O -> CMP + H+ in the cytoplasm. 3',5'-cyclic-nucleotide phosphodiesterase (EC 3.1.4.53), encoded by PDE2 [C5DVA2_ZYGRC].
- adenine + H+ + H2O -> ammonium + hypoxanthine in the cytoplasm. adenine deaminase (EC 3.5.4.2), encoded by AAH1 [C5DZL4_ZYGRC].
- adenosine + H+ + H2O -> ammonium + inosine in the cytoplasm. adenosine deaminase (EC 3.5.4.2), encoded by AAH1 [C5DZL4_ZYGRC].
- adenosine + ATP -> ADP + AMP + H+ in the cytoplasm. adenosine kinase (EC 2.7.1.20), encoded by ADO1 [C5DUW5_ZYGRC].
- AMP + H+ + H2O -> ammonium + IMP in the cytoplasm. adenosine monophosphate deaminase (EC 3.5.4.6), encoded by AMD1 [C5DWD1_ZYGRC].
- ATP -> 3',5'-cyclic AMP + diphosphate in the cytoplasm. adenylate cyclase (EC 4.6.1.1), encoded by CYR1 [C5DRQ5_ZYGRC].
- 3',5'-cyclic AMP + H2O -> AMP + H+ in the cytoplasm. 3',5'-cyclic-nucleotide phosphodiesterase (EC 3.1.4.17, 3.1.4.53), encoded by PDE1 [C5E4Y3_ZYGRC] or PDE2 [C5DVA2_ZYGRC].
- AMP + ATP -> 2 ADP in the cytoplasm. adenylate kinase (EC 2.7.4.3), encoded by FAP7 [C5DYB2_ZYGRC].
- allantoin + H2O <-> allantoate + H+ in the cytoplasm. allantoinase, reaction (EC 3.5.2.5), encoded by DAL1 [C5DPP8_ZYGRC].
- allantoate + H2O <-> urea + ureidoglycolic acid in the cytoplasm. allantoate amidinohydrolase (EC 3.5.3.4), encoded by DAL2 [C5DS95_ZYGRC].
- 2 H+ + H2O + ureidoglycolic acid -> 2 ammonium + CO2 + glyoxylate in the cytoplasm. ureidoglycolate hydrolase (EC 4.3.2.3), encoded by ZYRO0A10428g [C5DQC7_ZYGRC] or ZYRO0B00308g [C5DQH8_ZYGRC].
- ADP + ATP + H+ -> P(1),P(4)-bis(5'-adenosyl) tetraphosphate + phosphate in the cytoplasm. ATP adenylyltransferase (EC 2.7.7.5, 2.7.7.53), encoded by ZYRO0F18216g [C5DZ50_ZYGRC].
- ADP + GTP + H+ -> P1-(5'-adenosyl),P4-(5'-guanosyl) tetraphosphate + phosphate in the cytoplasm. ATP adenylyltransferase (EC 2.7.7.5, 2.7.7.53), encoded by APA1 [YCL050C].
- GDP + GTP + H+ -> P(1),P(4)-bis(5'-guanosyl) tetraphosphate + phosphate in the cytoplasm. ATP adenylyltransferase (EC 2.7.7.5, 2.7.7.53), encoded by APA1 [YCL050C].
- ATP [cytoplasm] + H2O [cytoplasm] -> ADP [cytoplasm] + H+ [extracellular] + phosphate [cytoplasm]. ATPase, cytosolic (EC 3.6.1.5, 3.6.3.6), encoded by YND1 [C5DVU8_ZYGRC].
- 2'-deoxyadenosine + H+ + H2O -> 2'-deoxyinosine + ammonium in the cytoplasm. deoxyadenosine deaminase (EC 3.5.4.2), encoded by AAH1 [C5DZL4_ZYGRC].
- ATP + dGMP <-> ADP + dGDP in the cytoplasm. deoxyguanylate kinase (dGMP:ATP) (EC 2.7.4.8), encoded by GUK1 [C5DWC5_ZYGRC].
- ATP + dGDP -> ADP + dGTP in the cytoplasm. nucleoside diphosphate kinase (EC 2.7.4.6), encoded by YNK1 [C5DWY9_ZYGRC].
- ADP + H2O -> AMP + H+ + phosphate in the cytoplasm. nucleoside diphosphatase (EC 3.6.1.5), encoded by YND1 [C5DVU8_ZYGRC].
- GDP + H2O -> GMP + H+ + phosphate in the cytoplasm. nucleoside diphosphatase (EC 3.6.1.5), encoded by YND1 [C5DVU8_ZYGRC].
- H2O + UDP -> H+ + phosphate + UMP in the cytoplasm. nucleoside diphosphatase (EC 3.6.1.5), encoded by YND1 [C5DVU8_ZYGRC].
- ATP + dTDP -> ADP + dTTP in the cytoplasm. nucleoside diphosphate kinase (EC 2.7.4.6), encoded by YNK1 [C5DWY9_ZYGRC].
- ATP + GDP -> ADP + GTP in the cytoplasm. nucleoside diphosphate kinase (EC 2.7.4.6), encoded by YNK1 [C5DWY9_ZYGRC].
- ATP + dIDP <-> ADP + dITP in the cytoplasm. nucleoside diphosphate kinase (EC 2.7.4.6), encoded by YNK1 [C5DWY9_ZYGRC].
- ATP + dUDP <-> ADP + dUTP in the cytoplasm. nucleoside diphosphate kinase (EC 2.7.4.6), encoded by YNK1 [C5DWY9_ZYGRC].
- GTP + H2O -> GDP + H+ + phosphate in the cytoplasm. nucleoside triphosphatase (EC 3.6.1.5), encoded by FUN12 [C5DV79_ZYGRC] or DNM1 [C5DRP3_ZYGRC] or YND1 [C5DVU8_ZYGRC].
- ATP + UDP -> ADP + UTP in the cytoplasm. nucleoside-diphosphate kinase (ATP:UDP) (EC 2.7.4.6), encoded by YNK1 [C5DWY9_ZYGRC].
- H2O + UTP -> H+ + phosphate + UDP in the cytoplasm. nucleoside triphosphatase (EC 3.6.1.5), encoded by YND1 [C5DVU8_ZYGRC].
- D-glucose 6-phosphate <-> D-glucose 1-phosphate in the cytoplasm. phosphoglucomutase (EC 5.4.2.2), encoded by PGM2 [YMR105C] or PGM1 [C5DZ94_ZYGRC].
- nicotinamide ribose + phosphate -> alpha-D-ribose 1-phosphate(2-) + H+ + nicotinamide in the cytoplasm. purine-nucleoside phosphorylase (EC 2.4.2.1, 2.4.2.28, 3.2.2.3), encoded by URH1 [C5DW38_ZYGRC] and MEU1 [C5DRQ6_ZYGRC] and PNP1 [C5DYA3_ZYGRC].
- guanosine + phosphate <-> alpha-D-ribose 1-phosphate(2-) + guanine in the mitochondrion. guanosine phosphorylase (EC 2.4.2.1), encoded by PNP1 [C5DYA3_ZYGRC].
- ADP + H+ + phosphoenolpyruvate -> ATP + pyruvate in the cytoplasm. pyruvate kinase (EC 2.7.1.40), encoded by CDC19 [YAL038W] or PYK2 [C5DV84_ZYGRC].
- ADP + TRX1 -> dADP + H2O + TRX1 disulphide in the cytoplasm. ribonucleotide reductase (EC 1.17.4.1), encoded by ZYRO0C08514g [C5DTH2_ZYGRC] or RNR3 [YIL066C] or RNR2 [C5E0P0_ZYGRC].
- ADP + TRX1 -> dADP + H2O + TRX1 disulphide in the nucleus. ribonucleotide reductase (EC 1.17.4.1), encoded by ZYRO0C08514g [C5DTH2_ZYGRC] or RNR3 [YIL066C] or RNR2 [C5E0P0_ZYGRC].
- CDP + TRX1 -> dCDP + H2O + TRX1 disulphide in the nucleus. ribonucleotide reductase (EC 1.17.4.1), encoded by ZYRO0C08514g [C5DTH2_ZYGRC] or RNR3 [YIL066C] or RNR2 [C5E0P0_ZYGRC].
- GDP + TRX1 -> dGDP + H2O + TRX1 disulphide in the cytoplasm. ribonucleotide reductase (EC 1.17.4.1), encoded by ZYRO0C08514g [C5DTH2_ZYGRC] or RNR3 [YIL066C] or RNR2 [C5E0P0_ZYGRC].
- GDP + TRX1 -> dGDP + H2O + TRX1 disulphide in the nucleus. ribonucleotide reductase (EC 1.17.4.1), encoded by ZYRO0C08514g [C5DTH2_ZYGRC] or RNR3 [YIL066C] or RNR2 [C5E0P0_ZYGRC].
- ATP + H+ + sulphate -> 5'-adenylyl sulfate + diphosphate in the cytoplasm. sulfate adenylyltransferase (EC 2.7.7.4), encoded by MET3 [C5E0E3_ZYGRC].
- 5'-adenylyl sulfate + ATP -> 3'-phospho-5'-adenylyl sulfate + ADP + H+ in the cytoplasm. adenylyl-sulfate kinase (EC 2.7.1.25), encoded by MET14 [C5DQM3_ZYGRC].
- ADP + H+ + sulphate -> 5'-adenylyl sulfate + phosphate in the cytoplasm. sulfate adenylyltransferase (ADP) (EC 2.7.7.5, 2.7.7.53), encoded by APA1 [YCL050C].
- CDP + H2O -> CMP + H+ + phosphate in the cytoplasm. nucleoside diphosphatase (EC 3.6.1.5), encoded by YND1 [C5DVU8_ZYGRC].
- H2O + IDP -> H+ + IMP + phosphate in the cytoplasm. nucleoside diphosphatase (EC 3.6.1.5), encoded by YND1 [C5DVU8_ZYGRC].
- ATP + CDP -> ADP + CTP in the cytoplasm. nucleoside diphosphate kinase (EC 2.7.4.6), encoded by YNK1 [C5DWY9_ZYGRC].
- CTP + H2O -> CDP + H+ + phosphate in the cytoplasm. nucleoside triphosphatase (EC 3.6.1.5), encoded by YND1 [C5DVU8_ZYGRC].
- CDP + TRX1 -> dCDP + H2O + TRX1 disulphide in the cytoplasm. ribonucleotide reductase (EC 1.17.4.1), encoded by ZYRO0C08514g [C5DTH2_ZYGRC] or RNR3 [YIL066C] or RNR2 [C5E0P0_ZYGRC].
- ATP + dCDP -> ADP + dCTP in the cytoplasm. nucleoside diphosphate kinase (EC 2.7.4.6), encoded by YNK1 [C5DWY9_ZYGRC].
- ATP + IDP -> ADP + ITP in the cytoplasm. nucleoside diphosphate kinase (EC 2.7.4.6), encoded by YNK1 [C5DWY9_ZYGRC].
- H2O + ITP -> H+ + IDP + phosphate in the cytoplasm. nucleoside triphosphatase (EC 3.6.1.5), encoded by YND1 [C5DVU8_ZYGRC].